Flavobacterium_frigidarium_A3_bc50_testmultiplegenomes (TheMEMOLab/SalmonMicrobialGenomeAtlas_SMGA): Butanoate metabolism
Organism: Flavobacterium frigidarium
6 reactions and 10 genes.

- FAD + glutaryl-CoA(5-) + H+ -> crotonoyl-CoA(4-) + CO2 + FADH2 in the cytosol. glutaryl-CoA dehydrogenase, encoded by (Flavobacterium_frigidarium_A3_bc50__testmultiplegenomes.RAST.CDS.2796 or Flavobacterium_frigidarium_A3_bc50__testmultiplegenomes.RAST.CDS.1495) or Flavobacterium_frigidarium_A3_bc50__testmultiplegenomes.RAST.CDS.393.
- crotonoyl-CoA(4-) + H+ + NADH <-> Butanoyl-CoA + NAD+ in the cytosol. acyl-CoA dehydrogenase (butanoyl-CoA) (EC 1.3.1.44, 1.3.1.9, 1.3.99.2), encoded by Flavobacterium_frigidarium_A3_bc50__testmultiplegenomes.RAST.CDS.2315.
- Butanoyl-CoA + FAD <-> crotonoyl-CoA(4-) + FADH2 in the cytosol. acyl-CoA dehydrogenase (butanoyl-CoA) (EC 1.3.3.6, 1.3.8.1, 1.3.8.7), encoded by Flavobacterium_frigidarium_A3_bc50__testmultiplegenomes.RAST.CDS.679 or (Flavobacterium_frigidarium_A3_bc50__testmultiplegenomes.RAST.CDS.2796 or Flavobacterium_frigidarium_A3_bc50__testmultiplegenomes.RAST.CDS.1495).
- Hydroxymethylglutaryl-CoA -> Acetoacetate + Acetyl-CoA in the cytosol. Hydroxymethylglutaryl-CoA lyase (EC 4.1.3.4), encoded by Flavobacterium_frigidarium_A3_bc50__testmultiplegenomes.RAST.CDS.2627.
- Acetoacetyl-CoA + H+ + NADPH -> (S)-3-hydroxybutanoyl-CoA(4-) + NADP+ in the cytosol. acetoacetyl-CoA reductase reversible, encoded by Flavobacterium_frigidarium_A3_bc50__testmultiplegenomes.RAST.CDS.2300 or Flavobacterium_frigidarium_A3_bc50__testmultiplegenomes.RAST.CDS.2245.
- H2O + NAD+ + Succinic semialdehyde <-> 2 H+ + NADH + Succinate in the cytosol. succinate-semialdehyde dehydrogenase (NAD), reversible, encoded by Flavobacterium_frigidarium_A3_bc50__testmultiplegenomes.RAST.CDS.1843 or Flavobacterium_frigidarium_A3_bc50__testmultiplegenomes.RAST.CDS.2075.

Genes: Flavobacterium_frigidarium_A3_bc50__testmultiplegenomes.RAST.CDS.2315, Flavobacterium_frigidarium_A3_bc50__testmultiplegenomes.RAST.CDS.679, Flavobacterium_frigidarium_A3_bc50__testmultiplegenomes.RAST.CDS.2796, Flavobacterium_frigidarium_A3_bc50__testmultiplegenomes.RAST.CDS.1495, Flavobacterium_frigidarium_A3_bc50__testmultiplegenomes.RAST.CDS.393, Flavobacterium_frigidarium_A3_bc50__testmultiplegenomes.RAST.CDS.2627, Flavobacterium_frigidarium_A3_bc50__testmultiplegenomes.RAST.CDS.2300, Flavobacterium_frigidarium_A3_bc50__testmultiplegenomes.RAST.CDS.2245, Flavobacterium_frigidarium_A3_bc50__testmultiplegenomes.RAST.CDS.1843, Flavobacterium_frigidarium_A3_bc50__testmultiplegenomes.RAST.CDS.2075